UDP-alpha-D-glucuronate biosynthesis in Vagococcus humatus

Class: Nucleotide-sugar biosynthesis. Proteins placed by automatic annotation (unreviewed entries).

Sub-pathway: UDP-alpha-D-glucuronate from UDP-alpha-D-glucose
Step 1 of 1: UDP-glucose 6-dehydrogenase (EC 1.1.1.22). Genes: C7P63_02215 (A0A3S0A699)
  UDP-alpha-D-glucose + 2 NAD(+) + H2O = UDP-alpha-D-glucuronate + 2 NADH + 3 H(+) [RHEA:23596]
